Organism: Clostridium drakei. Proteins placed by automatic annotation (unreviewed entries).

Sub-pathway: acetyl-CoA from acetate
Step 1 of 2: acetate kinase (EC 2.7.2.1). Genes: ackA (B9W14_05450, A0A2U8DNE2)
  acetate + ATP = acetyl phosphate + ADP [RHEA:11352]

Pathway: acetyl-CoA biosynthesis (metabolic intermediate biosynthesis) in Clostridium drakei.
